Organism: Elsinoe australis. Proteins placed by automatic annotation (unreviewed entries).

Other members. Genes: B9Z65_7808 (A0A2P8A0K7)

Pathway: L-lysine degradation via saccharopine pathway (amino-acid degradation) in Elsinoe australis.
